# Phenylalanine metabolism - Cohnella abietis
KEGG pathway cohn00360
Organism: Cohnella abietis (Prokaryotes > Bacteria > Bacilli > Cohnella)
The steps and any description are KEGG's general ones. This genome's genes are matched to them by orthology.
Class: Metabolism > Amino acid metabolism

Reactions:
4-Hydroxy-2-oxopentanoate => Acetaldehyde. Acetaldehyde + Pyruvate <=> 4-Hydroxy-2-oxopentanoate (R00750, EC 4.1.3.39). Catalysed by 4-hydroxy 2-oxovalerate aldolase: KCTCHS21_15630.
(3S)-3-Hydroxyadipyl-CoA => 3-Oxoadipyl-CoA. (3S)-3-Hydroxyadipyl-CoA + NAD+ <=> 3-Oxoadipyl-CoA + NADH + H+ (R06941, EC 1.1.1.157). Catalysed by 3-hydroxybutyryl-CoA dehydrogenase: KCTCHS21_16910, hbd (KCTCHS21_26470).
Phenylpyruvate <=> L-Phenylalanine. L-Phenylalanine + 2-Oxoglutarate <=> Phenylpyruvate + L-Glutamate (R00694, EC 2.6.1.9). Catalysed by histidinol-phosphate aminotransferase: hisC_1 (KCTCHS21_26110), hisC_2 (KCTCHS21_31500).
D-Phenylalanine <=> Phenylpyruvate. D-Phenylalanine + 2-Oxoglutarate <=> Phenylpyruvate + D-Glutamate (R01582, EC 2.6.1.21). Catalysed by D-alanine transaminase: KCTCHS21_07350.
2-Phenylacetamide => Phenylacetic acid. 2-Phenylacetamide + H2O <=> Phenylacetic acid + Ammonia (R02540, EC 3.5.1.4). Catalysed by amidase: KCTCHS21_40140, gatA_1 (KCTCHS21_41110).
Phenethylamine <=> Phenylacetaldehyde. Phenethylamine + Oxygen + H2O <=> Phenylacetaldehyde + Ammonia + Hydrogen peroxide (R02613, EC 1.4.3.21). Catalysed by primary-amine oxidase: KCTCHS21_21840.
Phenylethyl alcohol <=> Phenylacetaldehyde. Phenylethyl alcohol + NAD+ <=> Phenylacetaldehyde + NADH + H+ (R02611, EC 1.1.1.90). Catalysed by aryl-alcohol dehydrogenase: KCTCHS21_27630.
